Various types of N-glycan biosynthesis - Eumetopias jubatus (Steller sea lion)
KEGG pathway eju00513
Organism: Eumetopias jubatus (Steller sea lion) (Eukaryotes > Animals > Mammals > Carnivora)
Projected from a reference pathway through KEGG orthologs, so not all of it need apply to this organism.
Class: Metabolism > Glycan biosynthesis and metabolism

## Reactions
- (Glc)3 (GlcNAc)2 (Man)9 (PP-Dol)1 + Protein asparagine => Dolichyl diphosphate + (Glc)3 (GlcNAc)2 (Man)9 (Asn)1. Protein asparagine + G00008 <=> Dolichyl diphosphate + G00009 (R05976, EC 2.4.99.18). Catalysed by dolichyl-diphosphooligosaccharide---protein glycosyltransferase subunit 4: OST4 (114205800), 114223001; dolichyl-diphosphooligosaccharide---protein glycosyltransferase: STT3B (114212264), STT3A (114226007); dolichyl-diphosphooligosaccharide---protein glycosyltransferase subunit 1 (ribophorin I): RPN1 (114207720); dolichyl-diphosphooligosaccharide---protein glycosyltransferase subunit 2 (ribophorin II): RPN2 (114220636); dolichyl-diphosphooligosaccharide---protein glycosyltransferase subunit DAD1/OST2: DAD1 (114217915); dolichyl-diphosphooligosaccharide---protein glycosyltransferase subunit DDOST/WBP1: DDOST (114199040); dolichyl-diphosphooligosaccharide---protein glycosyltransferase subunit MAGT1/TUSC3: TUSC3 (114206068), MAGT1 (114207515); oligosaccharyltransferase complex subunit OSTC: OSTC (114222692); transmembrane protein 258: TMEM258 (114220209); dolichyl-diphosphooligosaccharide--protein glycosyltransferase subunit KCP2: KRTCAP2 (114198725).
- (GlcNAc)2 (Man)9 (Asn)1 => (GlcNAc)2 (Man)8 (Asn)1. H2O + G00011 <=> D-Mannose + G10694 (R06722, EC 3.2.1.209). Catalysed by endoplasmic reticulum Man9GlcNAc2 1,2-alpha-mannosidase: MAN1B1 (114203748).
- (GlcNAc)2 (Man)8 (Asn)1 => (GlcNAc)2 (Man)5 (Asn)1. G10694 + 3 H2O <=> G00012 + 3 D-Mannose (R12479, EC 3.2.1.113). Catalysed by mannosyl-oligosaccharide alpha-1,2-mannosidase: MAN1A2 (114207901), MAN1C1 (114216928), MAN1A1 (114219512).
- (GlcNAc)2 (Man)5 (Asn)1 => (GlcNAc)3 (Man)5 (Asn)1. UDP-N-acetyl-D-glucosamine + G00012 <=> UDP + G00013 (R05983, EC 2.4.1.101). Catalysed by alpha-1,3-mannosyl-glycoprotein beta-1,2-N-acetylglucosaminyltransferase: MGAT1 (114200251).
- (GlcNAc)3 (Man)5 (Asn)1 => (GlcNAc)3 (Man)3 (Asn)1. G00013 + 2 H2O <=> G00014 + 2 alpha-D-Mannose (R05984, EC 3.2.1.114). Catalysed by alpha-mannosidase II: MAN2A1 (114208623), MAN2A2 (114223292).
- (GlcNAc)3 (Man)3 (Asn)1 => (GlcNAc)4 (Man)3 (Asn)1. UDP-N-acetyl-D-glucosamine + G00014 <=> UDP + G00015 (R05985, EC 2.4.1.143). Catalysed by alpha-1,6-mannosyl-glycoprotein beta-1,2-N-acetylglucosaminyltransferase: MGAT2 (114211292).
- (GlcNAc)4 (Man)3 (Asn)1 => Core fucose. GDP-L-fucose + G00015 <=> GDP + Core fucose (R05988, EC 2.4.1.68). Catalysed by glycoprotein 6-alpha-L-fucosyltransferase: FUT8 (114219812).
- Core fucose => (Gal)2 (GlcNAc)4 (LFuc)1 (Man)3 (Asn)1. 2 UDP-D-galactose + Core fucose <=> 2 UDP + G00017 (R05989, EC 2.4.1.38). Catalysed by beta-1,4-galactosyltransferase 1: B4GALT1 (114218153); beta-1,4-galactosyltransferase 2: B4GALT2 (114224318); beta-1,4-galactosyltransferase 3: B4GALT3 (114199189), 114199572.
- (GlcNAc)3 (Man)3 (Asn)1 => (GlcNAc)3 (LFuc)1 (Man)3 (Asn)1. GDP-L-fucose + G00014 <=> GDP + G10770 (R09319, EC 2.4.1.68). Catalysed by glycoprotein 6-alpha-L-fucosyltransferase: FUT8.
- (Gal)1 (GlcNAc)3 (LFuc)1 (Man)3 (Asn)1 => (Gal)1 (GlcNAc)2 (LFuc)1 (Man)3 (Asn)1. G13057 + H2O <=> N-Acetyl-D-glucosamine + G13058 (R09323, EC 3.2.1.52). Catalysed by hexosaminidase: HEXD (114216119).
- UDP-N-acetyl-D-glucosamine + N-Acetyl-D-glucosaminyldiphosphodolichol <=> UDP + N,N'-Chitobiosyldiphosphodolichol (R05970, EC 2.4.1.141). Catalysed by beta-1,4-N-acetylglucosaminyltransferase: ALG13 (114200238); beta-1,4-N-acetylglucosaminyltransferase: ALG14 (114207968).
- GDP-D-mannose + N,N'-Chitobiosyldiphosphodolichol <=> GDP + G00003 (R05972, EC 2.4.1.142). Catalysed by beta-1,4-mannosyltransferase: ALG1 (114219888).
- GDP-D-mannose + G00003 <=> GDP + G00004 (R05973, EC 2.4.1.132). Catalysed by alpha-1,3/alpha-1,6-mannosyltransferase: ALG2 (114213576).
- UDP-N-acetyl-D-glucosamine + G00015 <=> UDP + G00020 (R05987, EC 2.4.1.145). Catalysed by alpha-1,3-mannosylglycoprotein beta-1,4-N-acetylglucosaminyltransferase A/B: MGAT4B (114201194), MGAT4D (114208175), MGAT4A (114209662).
- G00005 + GDP-D-mannose <=> G10526 + GDP (R06127, EC 2.4.1.131). Catalysed by alpha-1,2-mannosyltransferase: ALG11 (114212810).
- G10526 + GDP-D-mannose <=> G00006 + GDP (R06128, EC 2.4.1.131). Catalysed by alpha-1,2-mannosyltransferase: ALG11.
- GDP-D-mannose + G00004 <=> GDP + G00005 (R06238, EC 2.4.1.257). Catalysed by alpha-1,3/alpha-1,6-mannosyltransferase: ALG2.
- Dolichyl phosphate D-mannose + G00006 <=> Dolichyl phosphate + G10595 (R06258, EC 2.4.1.258). Catalysed by alpha-1,3-mannosyltransferase: ALG3 (114207156).
- Dolichyl phosphate D-mannose + G10596 <=> Dolichyl phosphate + G10597 (R06260, EC 2.4.1.260). Catalysed by alpha-1,6-mannosyltransferase: ALG12 (114218378).
- Dolichyl phosphate D-mannose + G10597 <=> Dolichyl phosphate + G00007 (R06261, EC 2.4.1.261). Catalysed by alpha-1,2-mannosyltransferase: ALG9 (114211339).

## Interactions and regulation (reference wiring, genes placed by orthology)
- MAN1B1 is linked to MAN1A2/MAN1C1/MAN1A1 (relation type not given).
- MAN1A2/MAN1C1/MAN1A1 is linked to MGAT1 (relation type not given).
- MGAT1 is linked to MAN2A1/MAN2A2 (relation type not given).
- MAN2A1/MAN2A2 is linked to MGAT2 (relation type not given).

## Other genes on the map
- ST3GAL3 (114224296): CMP-N-acetylneuraminate-beta-1,4-galactoside alpha-2,3-sialyltransferase [K00781; EC 2.4.3.6]
- B4GALNT3 (114222591): beta-1,4-N-acetylgalactosaminyltransferase 3 [K09656; EC 2.4.1.244]
- B4GALNT4 (114201512): N-acetyl-beta-glucosaminyl-glycoprotein 4-beta-N-acetylgalactosaminyltransferase 1 isoform X1 [K09657; EC 2.4.1.244]
- CHST8 (114224347): carbohydrate 4-sulfotransferase 8 [K09672; EC 2.8.2.-]
- CHST9 (114204936): carbohydrate 4-sulfotransferase 9 [K09673; EC 2.8.2.-]
- HEXA (114206354): beta-hexosaminidase subunit alpha isoform X1 [K12373; EC 3.2.1.52]
- HEXB (114217593): beta-hexosaminidase subunit beta [K12373; EC 3.2.1.52]
- MGAT4C (114211065): alpha-1,3-mannosyl-glycoprotein 4-beta-N-acetylglucosaminyltransferase C [K13748; EC 2.4.1.201, 2.4.1.145]

## Modules complete in this genome
- N-glycosylation by oligosaccharyltransferase (M00072)
